Glycerophospholipid metabolism in Pedococcus bigeumensis

Class: Membrane lipid metabolism. Proteins placed by automatic annotation (unreviewed entries).

Member: glycerol-3-phosphate dehydrogenase [NAD(P)(+)] (EC 1.1.1.94); glycerol-3-phosphate dehydrogenase (NAD(+)) (EC 1.1.1.8). Genes: gpsA (EAH86_13160, A0A502CTZ1)
  sn-glycerol 3-phosphate + NAD(+) = dihydroxyacetone phosphate + NADH + H(+) [RHEA:11092]
  sn-glycerol 3-phosphate + NADP(+) = dihydroxyacetone phosphate + NADPH + H(+) [RHEA:11096]
